CSNK1D: predicted functional interactions
Reactome functional interaction network. Organism: Homo sapiens.

- CSNK1D has a predicted functional interaction (classifier score) with CDK9 (0.92), CSNK1A1 (0.95), CSNK1A1L (0.88), CSNK1G1 (0.89), CSNK1G2 (0.89), CSNK1G3 (0.89), HSPA8 (0.89), PAK5 (0.92), RASAL2 (0.89), SAV1 (0.89), TTBK1 (0.92), ULK2 (0.92).